Phospholipid metabolism in Melopsittacus undulatus

Class: Lipid metabolism. Proteins placed by automatic annotation (unreviewed entries).

Member: phosphatidate phosphatase (EC 3.1.3.4); diacylglycerol diphosphate phosphatase (EC 3.6.1.75). Genes: LOC101874548 (A0A8C6N9K7)
  a 1,2-diacyl-sn-glycero-3-phosphate + H2O = a 1,2-diacyl-sn-glycerol + phosphate [RHEA:27429]
  a 1,2-diacyl-sn-glycerol 3-diphosphate + H2O = a 1,2-diacyl-sn-glycero-3-phosphate + phosphate + H(+) [RHEA:27449]
  1-(9Z-octadecenoyl)-sn-glycero-3-phosphate + H2O = 1-(9Z-octadecenoyl)-sn-glycerol + phosphate [RHEA:39835]
  1,2-dioctanoyl-sn-glycero-3-diphosphate + H2O = 1,2-dioctanoyl-sn-glycero-3-phosphate + phosphate + H(+) [RHEA:42856]
  1,2-dioctanoyl-sn-glycero-3-phosphate + H2O = 1,2-dioctanoyl-sn-glycerol + phosphate [RHEA:42860]
Other members. Genes: LOC101872813 (A0A8C6IQQ5), LOC101875400 (A0A8C6IVJ9), LOC101881825 (A0A8C6K089)
